Gut microbiome atlas model msp_1891: Glycerolipid metabolism
Organism: unclassified Blautia (metagenomic species pangenome msp_1891)
8 reactions.
The model file names no subsystems; reactions are grouped by the subsystem or pathway that their identifiers have in BiGG, VMH, KEGG or MetaCyc, so a group may be only a fragment of its pathway.

reaction | equation | compartment | EC | gene rule | PMID
Glycerol:NAD+ oxidoreductase | NADH + H+ + D-Glyceraldehyde => NAD + Glycerol | cytosol | 1.1.1.1, 1.1.1.2, 1.1.1.21, 1.1.1.72 | - | -
ATP:glycerol 3-phosphotransferase | ATP + Glycerol => ADP + Glycerol-3-phosphate | cytosol | 2.7.1.30 | - | -
acyl-CoA:sn-glycerol-3-phosphate 1-O-acyltransferase | Glycerol-3-phosphate + Acyl-CoA => CoA + 1-Acyl-sn-glycerol 3-phosphate | cytosol | 2.3.1.15 | - | -
1-acylglycerol-3-phosphate O-acyltransferase | 1-Acyl-sn-glycerol 3-phosphate + Acyl-CoA => CoA + 1,2-diacyl-sn-glycerol 3-phosphate | cytosol | 2.3.1.51 | - | -
Glycerol hydro-lyase | Glycerol => H2O + 3-Hydroxypropanal | cytosol | 4.2.1.30 | - | -
Glycerol:NADP+ oxidoreductase | NADPH + H+ + D-Glyceraldehyde => NADP + Glycerol | cytosol | 1.1.1.1, 1.1.1.2, 1.1.1.21, 1.1.1.72 | - | -
Glycerol-ester acylhydrolase | H2O + Glyceride => Carboxylic acid + H+ + Glycerol | cytosol | 3.1.1.23, 3.1.1.79 | - | -
ATP:1,2-diacylglycerol 3-phosphotransferase | ATP + 1,2-Diacyl-sn-glycerol => ADP + 1,2-diacyl-sn-glycerol 3-phosphate | cytosol | 2.7.1.107 | - | -